A KEGG organism pathway
Organism: Thalassoglobus polymorphus (Prokaryotes > Bacteria > Planctomycetota > Thalassoglobus)
Derived from the reference map by orthology, which does not show that the pathway is active here.

## Genes
  secY (Mal48_05190): Protein translocase subunit SecY [K03076]
  Mal48_48520: preprotein translocase subunit SecG [K03075]
  Mal48_36770: preprotein translocase subunit YajC [K03210]
  Mal48_00640: preprotein translocase subunit SecA [K03070; EC 7.4.2.8]
  ffh (Mal48_44220): Signal recognition particle protein [K03106; EC 3.6.5.4]
  ftsY (Mal48_02550): Signal recognition particle receptor FtsY [K03110]
  arsA (Mal48_22680): Arsenical pump-driving ATPase [K01551; EC 7.3.2.7, 7.3.-.-]
  Mal48_08710: twin arginine translocase protein A [K03116]
  Mal48_08720: twin arginine translocase protein A [K03116]
  Mal48_29950: twin arginine translocase protein A [K03116]
  tatC2 (Mal48_18490): Sec-independent protein translocase protein TatCy [K03118]
  lspA (Mal48_08520): Lipoprotein signal peptidase [K03101; EC 3.4.23.36]

This pathway is Protein export - Thalassoglobus polymorphus.
KEGG pathway tpol03060
Class: Genetic Information Processing > Folding, sorting and degradation

The protein export is the active transport of proteins from the cytoplasm to the exterior of the cell, or to the periplasmic compartment in Gram-negative bacteria. The sec dependent pathway is the general protein export system that transports newly synthesized proteins into or across the cell membrane. The translocation channel is formed from a conserved trimeric membrane protein complex, called the Sec61/SecY complex. The twin-arginine translocation (Tat) pathway is another protein transport system that transports folded proteins in bacteria, archaea, and chloroplasts. Many Tat systems comprise three functionally different membrane proteins, TatA, TatB, and TatC, but TatA and TatE seem to have overlapping functions, with TatA having by far the more important role.
